D-glycero-D-manno-heptose 7-phosphate biosynthesis in Luteitalea pratensis

Class: Carbohydrate biosynthesis. Proteins placed by automatic annotation (unreviewed entries).

Sub-pathway: D-glycero-alpha-D-manno-heptose 7-phosphate and D-glycero-beta-D-manno-heptose 7-phosphate from sedoheptulose 7-phosphate
Step 1 of 1: D-sedoheptulose-7-phosphate isomerase (EC 5.3.1.28). Genes: gmhA_1 (LuPra_04959, A0A143PTJ3)
  2 D-sedoheptulose 7-phosphate = D-glycero-alpha-D-manno-heptose 7-phosphate + D-glycero-beta-D-manno-heptose 7-phosphate [RHEA:27489]
